L-valine biosynthesis in Coraliomargarita akajimensis DSM 45221

Class: Amino-acid biosynthesis. Proteins placed by automatic annotation (unreviewed entries).

Sub-pathway: L-valine from pyruvate
Step 1 of 4: acetolactate synthase (EC 2.2.1.6). Genes: Caka_1071 (D5EHQ1), Caka_1136 (D5EHW6)
  2 pyruvate + H(+) = (2S)-2-acetolactate + CO2 [RHEA:25249]
Step 2 of 4: ketol-acid reductoisomerase (NADP(+)) (EC 1.1.1.86); ketol-acid reductoisomerase [NAD(P)(+)] (EC 1.1.1.383). Genes: ilvC (Caka_1137, D5EHW7)
  (2R)-2,3-dihydroxy-3-methylbutanoate + NADP(+) = (2S)-2-acetolactate + NADPH + H(+) [RHEA:22068]
  (2R,3R)-2,3-dihydroxy-3-methylpentanoate + NADP(+) = (S)-2-ethyl-2-hydroxy-3-oxobutanoate + NADPH + H(+) [RHEA:13493]
Step 3 of 4: dihydroxy-acid dehydratase (EC 4.2.1.9). Genes: ilvD (Caka_2328, D5EMV5)
  (2R)-2,3-dihydroxy-3-methylbutanoate = 3-methyl-2-oxobutanoate + H2O [RHEA:24809]
  (2R,3R)-2,3-dihydroxy-3-methylpentanoate = (S)-3-methyl-2-oxopentanoate + H2O [RHEA:27694]
Step 4 of 4: branched-chain-amino-acid transaminase (EC 2.6.1.42). Genes: ilvE (Caka_1065, D5EHP6)
  L-valine + 2-oxoglutarate = 3-methyl-2-oxobutanoate + L-glutamate [RHEA:24813]
  L-leucine + 2-oxoglutarate = 4-methyl-2-oxopentanoate + L-glutamate [RHEA:18321]
  L-isoleucine + 2-oxoglutarate = (S)-3-methyl-2-oxopentanoate + L-glutamate [RHEA:24801]
